Arachidonic acid metabolism - Microvirgula aerodenitrificans
KEGG pathway maer00590
Organism: Microvirgula aerodenitrificans (Prokaryotes > Bacteria > Betaproteobacteria > Microvirgula)
Derived from the reference map by orthology, which does not show that the pathway is active here.
Class: Metabolism > Lipid metabolism

Reactions
  Phosphatidylcholine <=> Arachidonate. Phosphatidylcholine + H2O <=> 1-Acyl-sn-glycero-3-phosphocholine + Arachidonate (R01317, EC 3.1.1.4). Catalysed by phospholipase A1/A2: DAI18_02430.
  Arachidonate => 15(S)-HPETE. Arachidonate + Oxygen <=> 15(S)-HPETE (R01593, EC 1.13.11.33). Catalysed by arachidonate 15-lipoxygenase: DAI18_11790.
